# Glyoxylate and dicarboxylate metabolism - Geomonas oryzisoli
KEGG pathway ger00630
Organism: Geomonas oryzisoli (Prokaryotes > Bacteria > Thermodesulfobacteriota > Geomonas)
Genes are placed on KEGG's reference pathway by orthology. The organism may not use every step.
Only part of this genome's gene assignments is listed here.
Class: Metabolism > Carbohydrate metabolism

## Glyoxylate cycle (module M00012, partly present)
1. Acetyl-CoA + Oxaloacetate <=> Citrate. Citrate + CoA <=> Acetyl-CoA + H2O + Oxaloacetate (R00351, EC 2.3.3.1). Catalysed by citrate synthase: KP004_11895.
2. Citrate <=> cis-Aconitate. Citrate <=> cis-Aconitate + H2O (R01325, EC 4.2.1.3). Catalysed by aconitate hydratase 2 / 2-methylisocitrate dehydratase: acnB (KP004_13565); aconitate hydratase A / 2-methylisocitrate dehydratase: acnA (KP004_09785), KP004_10250.
3. cis-Aconitate <=> Isocitrate. Isocitrate <=> cis-Aconitate + H2O (R01900, EC 4.2.1.3). Catalysed by aconitate hydratase 2 / 2-methylisocitrate dehydratase: acnB; aconitate hydratase A / 2-methylisocitrate dehydratase: acnA, KP004_10250.
4. Isocitrate => Glyoxylate. Reaction R00479.
5. Acetyl-CoA + Glyoxylate => (S)-Malate. Reaction R00472 or R00473 then R10612.
6. (S)-Malate <=> Oxaloacetate. (S)-Malate + NAD+ <=> Oxaloacetate + NADH + H+ (R00342, EC 1.1.1.37). Catalysed by malate dehydrogenase: mdh (KP004_06240).

## Propanoyl-CoA metabolism, propanoyl-CoA => succinyl-CoA (module M00741, partly present)
1. Propanoyl-CoA => (S)-Methylmalonyl-CoA. Reaction R01859.
2. (S)-Methylmalonyl-CoA => (R)-Methylmalonyl-CoA. (R)-Methylmalonyl-CoA <=> (S)-Methylmalonyl-CoA (R02765, EC 5.1.99.1). Catalysed by methylmalonyl-CoA/ethylmalonyl-CoA epimerase: mce (KP004_02060).
3. (R)-Methylmalonyl-CoA <=> Succinyl-CoA (R00833, EC 5.4.99.2). Catalysed by methylmalonyl-CoA mutase, N-terminal domain: KP004_02065; methylmalonyl-CoA mutase, C-terminal domain: KP004_07375.

## Further reactions
* Acetyl-CoA => Acetoacetyl-CoA. 2 Acetyl-CoA <=> CoA + Acetoacetyl-CoA (R00238, EC 2.3.1.9). Catalysed by acetyl-CoA C-acetyltransferase: KP004_12955.
* (2S)-Ethylmalonyl-CoA <=> (2R)-Ethylmalonyl-CoA (R09979, EC 5.1.99.1). Catalysed by methylmalonyl-CoA/ethylmalonyl-CoA epimerase: mce.
* 2-Phosphoglycolate => Glycolate. 2-Phosphoglycolate + H2O <=> Glycolate + Orthophosphate (R01334, EC 3.1.3.18). Catalysed by phosphoglycolate phosphatase: KP004_03130.
* Glycolate + Oxygen <=> Glyoxylate + Hydrogen peroxide (R00475, EC 1.1.3.15). Catalysed by glycolate dehydrogenase FAD-linked subunit: KP004_02090, KP004_06205; glycolate dehydrogenase iron-sulfur subunit: KP004_02085, KP004_06210.
* Glycine => L-Serine. 5,10-Methylenetetrahydrofolate + Glycine + H2O <=> Tetrahydrofolate + L-Serine (R00945, EC 2.1.2.1). Catalysed by glycine hydroxymethyltransferase: KP004_05085.
* Hydroxypyruvate => D-Glycerate. D-Glycerate + NAD+ <=> Hydroxypyruvate + NADH + H+ (R01388, EC 1.1.1.29). Catalysed by glycerate dehydrogenase: KP004_11910, KP004_17480.
* Glycine => Ammonia. Glycine + Tetrahydrofolate + NAD+ <=> 5,10-Methylenetetrahydrofolate + Ammonia + CO2 + NADH + H+ (R01221, EC 1.4.1.27). Catalysed by glycine cleavage system P protein (glycine dehydrogenase) subunit 1: gcvPA (KP004_01125); glycine cleavage system P protein (glycine dehydrogenase) subunit 2: gcvPB (KP004_01130); dihydrolipoyl dehydrogenase: lpdA (KP004_02825); glycine cleavage system T protein (aminomethyltransferase): gcvT (KP004_01115); glycine cleavage system H protein: gcvH (KP004_01120), gcvH (KP004_12315).
* Formate <=> CO2. Formate + NAD+ <=> H+ + CO2 + NADH (R00519, EC 1.17.1.9). Catalysed by formate dehydrogenase major subunit: fdnG (KP004_09820), fdnG (KP004_10295).
* Glycolate => Glyoxylate. Glycolate + Acceptor <=> Glyoxylate + Reduced acceptor (R00476, EC 1.1.99.14). Catalysed by glycolate dehydrogenase FAD-linked subunit: KP004_02090, KP004_06205; glycolate dehydrogenase iron-sulfur subunit: KP004_02085, KP004_06210.
* Glycolate <=> Glyoxylate. Glycolate + NAD+ <=> Glyoxylate + NADH + H+ (R00717, EC 1.1.1.29). Catalysed by glycerate dehydrogenase: KP004_11910, KP004_17480.
* L-Glutamate => L-Glutamine. ATP + L-Glutamate + Ammonia <=> ADP + Orthophosphate + L-Glutamine (R00253, EC 6.3.1.2). Catalysed by glutamine synthetase: KP004_05205, glnA (KP004_05215).
* D-Glycerate => 2-Phospho-D-glycerate. D-Glycerate + ATP <=> 2-Phospho-D-glycerate + ADP (R08572, EC 2.7.1.165). Catalysed by glycerate 2-kinase: KP004_17340.
* N-Formylderivatives => Formate. L-Formylkynurenine + H2O <=> Formate + L-Kynurenine (R01959, EC 3.5.1.9). Catalysed by arylformamidase: KP004_17120.

## Modules complete in this genome
* Glycine cleavage system (M00621)
